A KEGG organism pathway
Organism: Neodiprion fabricii (Eukaryotes > Animals > Insects > Hymenoptera)
Genes are placed on KEGG's reference pathway by orthology. The organism may not use every step.

Interactions and regulation (reference wiring, genes placed by orthology)
* Key: -> activation, -| inhibition, => induced expression, =| repressed expression, --- binding, -+- dissociation, ..> indirect effect, -/- lost interaction, ... state change.
* tsl -> 124184571 [TRK]
* 124177010 [KEK1] -| Egfr
* Egfr -> Shc; dos
* Shc -> Sos
* Sos -> Ras85D
* Ras85D -> Raf
* Raf --- 14-3-3zeta
* Raf phosphorylates Dsor1
* Dsor1 phosphorylates rl
* rl -| gro/124184912 [GRO]/124184913 [GRO]; aop (phosphorylation)
* gro/124184912 [GRO]/124184913 [GRO] =| tll/124176710 [NR2E1]
* vap -| Ras85D
* sev -> drk; dos; 124181170 [PTPN11]
* drk -> dos; Sos
* 124181170 [PTPN11] -> drk; dos
* mts dephosphorylates ksr and Raf
* ksr --- 14-3-3zeta
* msk -> rl
* emb -| aop
* 124184096 [SIAH1] --- ebi
* 124184096 [SIAH1] -> eff
* eff -| ttk (ubiquitination)
* Mtl/Rac1/124175241 [RAC1] -> msn; 124184352 [MAP3K9]
* msn phosphorylates 124184352 [MAP3K9] and Tak1
* msn --- Traf6
* Traf6 --- Tak1
* Tak1 phosphorylates 124178454 [MAP2K7] and Mkk4
* Mkk4 phosphorylates bsk
* bsk phosphorylates Jra
* bsk -| aop (phosphorylation)
* aop =| 124175213 [PFN]; 124180858 [DUSP10]
* 124180858 [DUSP10] -| bsk (dephosphorylation)
* 124178454 [MAP2K7] phosphorylates bsk
* 124184352 [MAP3K9] phosphorylates 124178454 [MAP2K7]
* 124176536 [PPM1B] -| 124184352 [MAP3K9]; Tak1 (dephosphorylation)
* Cka --- bsk; 124178454 [MAP2K7]; Jra
* Jra => 124175213 [PFN]; 124180858 [DUSP10]
* CYLD -> Traf6
* Mekk1 phosphorylates lic
* lic phosphorylates 124185211 [P38]
* 124185211 [P38] phosphorylates Atf-2 and Mef2
* Atf-2 => Duox/124183629 [DUOX]
* Mef2 => Sod2
* Ask1 phosphorylates lic
* Tak1 phosphorylates lic
* 124184352 [MAP3K9] phosphorylates lic
* tkv/124182590 [BMPR1B] ..> 124185211 [P38]

Genes
* tsl (124185172): torso-like protein [K12377]
* 124184571: LOW QUALITY PROTEIN: protein trunk [K20226]
* Egfr (124176331): epidermal growth factor receptor isoform X1 [K04361; EC 2.7.10.1]
* 124177010: leucine-rich repeat, immunoglobulin-like domain and transmembrane domain-containing protein 2 [K20230]
* sev (124185984): proto-oncogene tyrosine-protein kinase ROS isoform X1 [K05088; EC 2.7.10.1]
* Shc (124185927): SHC-transforming protein 1 [K06279]
* drk (124186467): growth factor receptor-bound protein 2 isoform X1 [K04364]
* dos (124184282): GRB2-associated-binding protein 2 isoform X1 [K20231]
* 124181170: tyrosine-protein phosphatase corkscrew isoform X1 [K07293; EC 3.1.3.48]
* Sos (124181375): protein son of sevenless isoform X1 [K03099]
* Ras85D (124184603): ras-like protein 1 [K07827]
* vap (124184602): ras GTPase-activating protein 1 [K04352]
* Raf (124178155): raf homolog serine/threonine-protein kinase Raf-like [K04365; EC 2.7.11.1]
* 14-3-3zeta (124176399): 14-3-3 protein zeta isoform X1 [K16197]
* mts (124178708): serine/threonine-protein phosphatase 2A catalytic subunit beta isoform [K04382; EC 3.1.3.16]
* ave (124178222): protein aveugle [K28209]
* ksr (124186297): kinase suppressor of Ras 2 [K18529; EC 2.7.11.1]
* Dsor1 (124180753): dual specificity mitogen-activated protein kinase kinase dSOR1 [K04368; EC 2.7.12.2]
* rl (124178761): mitogen-activated protein kinase 1 isoform X1 [K04371; EC 2.7.11.24]
* msk (124186903): importin-7 [K20223]
* 124176710: protein dissatisfaction [K08545]
* tll (124184061): nuclear receptor subfamily 2 group E member 1 [K08545]
* gro (124184613): protein groucho-like isoform X1 [K04497]
* 124184912: protein groucho-like isoform X1 [K04497]
* 124184913: protein groucho-like isoform X1 [K04497]
* aop (124185219): ets DNA-binding protein pokkuri [K03211]
* emb (124178197): exportin-1 [K14290]
* ttk (124183327): protein tramtrack, alpha isoform-like isoform X1 [K09237]
* 124184096: E3 ubiquitin-protein ligase SIAH1-like [K04506; EC 2.3.2.27]
* ebi (124181464): F-box-like/WD repeat-containing protein TBL1X [K04508]
* eff (124180947): ubiquitin-conjugating enzyme E2-17 kDa [K06689; EC 2.3.2.23]
* [EC:2.3.2.23]
* Src42A (124183184): tyrosine-protein kinase Src42A isoform X1 [K08892; EC 2.7.10.2]
* Src64B (124179523): tyrosine-protein kinase Src64B isoform X1 [K05704; EC 2.7.10.2]
* Btk29A (124185477): tyrosine-protein kinase Btk29A isoform X1 [K07364; EC 2.7.10.2]
* msn (124176844): serine/threonine-protein kinase mig-15 isoform X1 [K08840; EC 2.7.11.1]
* 124175241: ras-like GTP-binding protein RhoL isoform X1 [K04392]
* Mtl (124175440): ras-related C3 botulinum toxin substrate 1 [K04392]
* Rac1 (124178373): ras-related protein Rac1 [K04392]
* Traf6 (124184215): TNF receptor-associated factor 6 isoform X1 [K03175; EC 2.3.2.27]
* CYLD (124178393): ubiquitin carboxyl-terminal hydrolase CYLD isoform X1 [K08601; EC 3.4.19.12]
* 124184352: mitogen-activated protein kinase kinase kinase 11-like isoform X1 [K04417; EC 2.7.11.25]
* Tak1 (124187988): mitogen-activated protein kinase kinase kinase 7 isoform X1 [K04427; EC 2.7.11.25]
* 124176536: protein phosphatase 1B isoform X1 [K04461; EC 3.1.3.16]
* 124178454: dual specificity mitogen-activated protein kinase kinase 7-like isoform X1 [K04431; EC 2.7.12.2]
* Mkk4 (124183509): dual specificity mitogen-activated protein kinase kinase 4 isoform X1 [K04430; EC 2.7.12.2]
* bsk (124188114): stress-activated protein kinase JNK isoform X1 [K04440; EC 2.7.11.24]
* Cka (124177599): striatin isoform X1 [K17608]
* Jra (124188195): transcription factor AP-1 [K04448]
* 124175213: profilin [K05759]
* 124180858: dual specificity protein phosphatase 10 [K20216; EC 3.1.3.16, 3.1.3.48]
* tkv (124179194): bone morphogenetic protein receptor type-1B-like [K13578; EC 2.7.11.30]
* 124182590: bone morphogenetic protein receptor type-1B-like [K13578; EC 2.7.11.30]
* Mekk1 (124178471): mitogen-activated protein kinase kinase kinase 4 isoform X1 [K04428; EC 2.7.11.25]
* Ask1 (124179829): mitogen-activated protein kinase kinase kinase 15 isoform X1 [K04426; EC 2.7.11.25]
* lic (124183334): dual specificity mitogen-activated protein kinase kinase 6 isoform X1 [K04432; EC 2.7.12.2]
* 124185211: mitogen-activated protein kinase p38b-like isoform X1 [K04441; EC 2.7.11.24]
* Atf-2 (124177812): cyclic AMP-dependent transcription factor ATF-2 isoform X1 [K04450]
* Duox (124175046): dual oxidase isoform X1 [K13411; EC 1.6.3.1, 1.11.1.-]
* 124183629: dual oxidase-like [K13411; EC 1.6.3.1, 1.11.1.-]
* Mef2 (124183752): myocyte-specific enhancer factor 2 isoform X1 [K09260]
* Sod2 (124183319): superoxide dismutase [Mn], mitochondrial [K04564; EC 1.15.1.1]

This pathway is MAPK signaling pathway - fly - Neodiprion fabricii.
KEGG pathway nfb04013
Class: Environmental Information Processing > Signal transduction

The mitogen-activated protein kinase (MAPK) signaling cascades that are highly conserved from yeast to mammals use protein phosphorylation to convey signals intracellularly, and play a crucial role in mitosis, apoptosis, motility and metabolism. In fruit fly, three major classes of MAPK pathways have been distinguished with little or no redundancy, including extracellular signal-regulated kinase (ERK) / Rolled, c-Jun N-terminal kinase (JNK) / Bsk, and p38 kinase. Signals from growth factors or mitogens are dominantly transduced by the ERK pathway, whereas the JNK and p38 pathways are activated mostly by environmental stresses. The MAPK signaling cascades are typically linked to regulation of gene expression, because transcription factors are often the targets of regulatory phosphorylation events.
